Signaling by NTRK2 (TRKB)

Organism: Xenopus tropicalis
Source: Reactome R-XTR-9006115; GO: neurotrophin TRK receptor signaling pathway (GO:0048011)

Inferred computationally, by protein orthology, from the curated human pathway; names of forms and residue numbers follow that pathway's proteins.

References, PMID: 10833508, 28335430, 16223723, 18457658, 27216821, 23785422, 24845182, 19927149

Part of: Signaling by NTRKs
Child pathways:
- Activated NTRK2 signals through FRS2 and FRS3
- Activated NTRK2 signals through PLCG1

Members (sub-pathways included) (7): bdnf, frs2, grb2, ntf4, ntrk2, plcg1, sos1